Organism: Digitaria exilis
Source: MapMan bin assignment (PLAZA 5.0)

Genes assigned to this bin (3):
- Dexi6A01G0001860
- Dexi6B01G0001620
- Dexi6B01G0001650

MapMan bin: Protein biosynthesis > ribosome biogenesis > small ribosomal subunit (SSU) > SSU proteome > component RPS13
Identifier: 17.1.3.1.14
Parent bin: Protein biosynthesis > ribosome biogenesis > small ribosomal subunit (SSU) > SSU proteome
